A KEGG organism pathway
Organism: Natronomonas pharaonis (Prokaryotes > Archaea > Methanobacteriota > Natronomonas)
Genes are placed on KEGG's reference pathway by orthology. The organism may not use every step.

Reaction sequence 1:
(1) Propanoyl-CoA => (S)-Methylmalonyl-CoA. ATP + Propanoyl-CoA + HCO3- <=> ADP + Orthophosphate + (S)-Methylmalonyl-CoA (R01859, EC 6.4.1.3). Catalysed by acetyl-CoA/propionyl-CoA/long-chain acyl-CoA carboxylase, biotin carboxylase, biotin carboxyl carrier protein: pccA1 (NP_4252A), pccA2 (NP_4368A); acetyl-CoA/propionyl-CoA carboxylase carboxyl transferase subunit: pccB2 (NP_4364A); acetyl-CoA/propionyl-CoA carboxylase, PccX subunit: pccX (NP_4366A).
(2) (S)-Methylmalonyl-CoA <=> (R)-Methylmalonyl-CoA. (R)-Methylmalonyl-CoA <=> (S)-Methylmalonyl-CoA (R02765, EC 5.1.99.1). Catalysed by methylmalonyl-CoA/ethylmalonyl-CoA epimerase: mce (NP_1228A).
(3) (R)-Methylmalonyl-CoA <=> Succinyl-CoA (R00833, EC 5.4.99.2). Catalysed by methylmalonyl-CoA mutase, N-terminal domain: mmcA2 (NP_1226A), mmcA1 (NP_2320A); methylmalonyl-CoA mutase, C-terminal domain: mmcB (NP_2710A).

Further reactions:
- Oxaloacetate + Propanoyl-CoA <=> 2-Methylcitrate. 2-Methylcitrate + CoA <=> Propanoyl-CoA + Oxaloacetate + H2O (R00931, EC 2.3.3.5). Catalysed by 2-methylcitrate synthase: citZ (NP_1314A).
- 2-Methylcitrate => (Z)-But-2-ene-1,2,3-tricarboxylate. 2-Methylcitrate <=> (Z)-But-2-ene-1,2,3-tricarboxylate + H2O (R04424, EC 4.2.1.79). Catalysed by 2-methylcitrate dehydratase: NP_4820A.
- (Z)-But-2-ene-1,2,3-tricarboxylate <=> (2S,3R)-3-Hydroxybutane-1,2,3-tricarboxylate. (2S,3R)-3-Hydroxybutane-1,2,3-tricarboxylate <=> (Z)-But-2-ene-1,2,3-tricarboxylate + H2O (R04425, EC 4.2.1.99). Catalysed by aconitate hydratase A / 2-methylisocitrate dehydratase: citB2 (NP_1994A).
- (2S,3R)-3-Hydroxybutane-1,2,3-tricarboxylate <=> Succinate. (2S,3R)-3-Hydroxybutane-1,2,3-tricarboxylate <=> Pyruvate + Succinate (R00409, EC 4.1.3.30). Catalysed by isocitrate/methylisocitrate lyase: aceA (NP_4432A).
- Propanoyl-CoA <=> Propionyladenylate. Propionyladenylate + CoA <=> AMP + Propanoyl-CoA (R00926, EC 6.2.1.1). Catalysed by acetyl-CoA synthetase: acs5 (NP_0164A), acs1 (NP_4240A), acs2 (NP_4242A), acs3 (NP_5128A), acs4 (NP_5132A).
- Propionyladenylate <=> Propanoate. ATP + Propanoate <=> Diphosphate + Propionyladenylate (R01354, EC 6.2.1.1). Catalysed by acetyl-CoA synthetase: acs5, acs1, acs2, acs3, acs4.
- Propanoate <=> Propanoyl-CoA. ATP + Propanoate + CoA <=> ADP + Orthophosphate + Propanoyl-CoA (R00920, EC 6.2.1.13). Catalysed by acetate---CoA ligase (ADP-forming): acdA (NP_2858A).
- Propanoyl-CoA => 2-Oxobutanoate. 2 Oxidized ferredoxin + 2-Oxobutanoate + CoA <=> 2 Reduced ferredoxin + Propanoyl-CoA + CO2 + 2 H+ (R01199, EC 1.2.7.1). Catalysed by pyruvate ferredoxin oxidoreductase alpha subunit: porA (NP_4046A); pyruvate ferredoxin oxidoreductase beta subunit: porB (NP_4044A).
- Enzyme N6-(dihydrolipoyl)lysine => Enzyme N6-(lipoyl)lysine. Enzyme N6-(dihydrolipoyl)lysine + NAD+ <=> Enzyme N6-(lipoyl)lysine + NADH + H+ (R07618, EC 1.8.1.4). Catalysed by dihydrolipoyl dehydrogenase: lpdA (NP_0104A).
- beta-Alanine <=> 3-Oxopropanoate. beta-Alanine + 2-Oxoglutarate <=> 3-Oxopropanoate + L-Glutamate (R00908, EC 2.6.1.19). Catalysed by 4-aminobutyrate aminotransferase / (S)-3-amino-2-methylpropionate transaminase / 5-aminovalerate transaminase: NP_6188A.
- Acetyl-CoA => Malonyl-CoA. ATP + Acetyl-CoA + HCO3- <=> ADP + Orthophosphate + Malonyl-CoA (R00742, EC 6.4.1.2). Catalysed by acetyl-CoA/propionyl-CoA/long-chain acyl-CoA carboxylase, biotin carboxylase, biotin carboxyl carrier protein: pccA1, pccA2; acetyl-CoA/propionyl-CoA carboxylase carboxyl transferase subunit: pccB2; acetyl-CoA/propionyl-CoA carboxylase, PccX subunit: pccX.
- Succinate <=> Succinyl-CoA. ATP + Succinate + CoA <=> ADP + Orthophosphate + Succinyl-CoA (R00405, EC 6.2.1.5). Catalysed by succinyl-CoA synthetase alpha subunit: sucD (NP_4354A); succinyl-CoA synthetase beta subunit: sucC (NP_4356A).

This pathway is Propanoate metabolism - Natronomonas pharaonis.
KEGG pathway nph00640
Class: Metabolism > Carbohydrate metabolism

Modules complete in this genome:
- Propanoyl-CoA metabolism, propanoyl-CoA => succinyl-CoA (M00741)
- Methylcitrate cycle (M00982)
